A KEGG organism pathway
Organism: Denitratisoma oestradiolicum (Prokaryotes > Bacteria > Betaproteobacteria > Denitratisoma)
Derived from the reference map by orthology, which does not show that the pathway is active here.

[Reactions]
  UDP-glucose <=> UDP-glucuronate. UDP-glucose + H2O + 2 NAD+ <=> UDP-glucuronate + 2 NADH + 2 H+ (R00286, EC 1.1.1.22). Catalysed by UDPglucose 6-dehydrogenase: udg (DENOEST_3043).
  Xylitol <=> D-Xylulose. Xylitol + NAD+ <=> D-Xylulose + NADH + H+ (R01896, EC 1.1.1.14). Catalysed by L-iditol 2-dehydrogenase: DENOEST_3453.
  D-Glucose 1-phosphate => UDP-glucose. UTP + D-Glucose 1-phosphate <=> Diphosphate + UDP-glucose (R00289, EC 2.7.7.9). Catalysed by UTP--glucose-1-phosphate uridylyltransferase: gtaB (DENOEST_1009).
  D-Ribulose 5-phosphate <=> D-Xylulose 5-phosphate (R01529, EC 5.1.3.1). Catalysed by ribulose-phosphate 3-epimerase: rpe (DENOEST_0616).
  D-Ribulose 1-phosphate <=> Glycerone phosphate + Glycolaldehyde (R12696, EC 4.1.2.17). Catalysed by L-fuculose-phosphate aldolase: ald (DENOEST_3073).

This pathway is Pentose and glucuronate interconversions - Denitratisoma oestradiolicum.
KEGG pathway doe00040
Class: Metabolism > Carbohydrate metabolism
